Pantothenate and CoA biosynthesis in unclassified Lachnospiraceae (metagenomic species pangenome msp_1010)
Subsystem of Gut microbiome atlas model msp_1010, a genome-scale metabolic model of unclassified Lachnospiraceae (metagenomic species pangenome msp_1010). It holds 12 reactions.
The model file names no subsystems; reactions are grouped by the subsystem or pathway that their identifiers have in BiGG, VMH, KEGG or MetaCyc, so a group may be only a fragment of its pathway.

1. 2-Acetolactate pyruvate-lyase (carboxylating), EC 2.2.1.6, 4.1.3.18
   2 Pyruvate + H+ → CO2 + ALCTT  (cytosol)

2. 2,3-Dihydroxy-3-methylbutanoate:NADP+ oxidoreductase (isomerizing), EC 1.1.1.86
   NADPH + H+ + ALCTT → NADP + 2,3-Dihydroxy-isovalerate  (cytosol)

3. 2,3-Dihydroxy-3-methylbutanoate hydro-lyase, EC 4.2.1.9
   2,3-Dihydroxy-isovalerate → H2O + 3-Methyl-2-oxobutanoate  (cytosol)

4. (R)-Pantoate:NADP+ 2-oxidoreductase, EC 1.1.1.169
   NADPH + H+ + 2-Dehydropantoate → NADP + Pantoate  (cytosol)

5. ATP:pantothenate 4'-phosphotransferase, EC 2.7.1.33, 2.7.1.34
   ATP + Pantetheine → ADP + Phosphopantetheine  (cytosol)

6. ATP:pantetheine-4'-phosphate adenylyltransferase, EC 2.7.7.3
   ATP + Phosphopantetheine ⇌ PPi + Dephospho-CoA  (cytosol)

7. ATP:dephospho-CoA 3'-phosphotransferase, EC 2.7.1.24
   ATP + Dephospho-CoA → ADP + CoA  (cytosol)

8. ATP:pantothenate 4'-phosphotransferase, EC 2.7.1.33
   ATP + N-Pantothenoylcysteine ⇌ ADP + (R)-4'-Phosphopantothenoyl-L-cysteine  (cytosol)

9. N-[(R)-4'-Phosphopantothenoyl]-L-cysteine carboxy-lyase, EC 4.1.1.36
   H+ + (R)-4'-Phosphopantothenoyl-L-cysteine → CO2 + Phosphopantetheine  (cytosol)

10. CoA:apo-[acyl-carrier-protein] pantetheinephosphotransferase, EC 2.7.8.7
   CoA + apo-ACP → Adenosine 3-5-bisphosphate + ACP  (cytosol)

11. ATP:pantothenate 4'-phosphotransferase, EC 2.7.1.33
   ATP + PAN → ADP + 4-phosphopantothenate  (cytosol)

12. phosphopantothenate-cysteine ligase, EC 6.3.2.5
   CTP + L-Cysteine + 4-phosphopantothenate → PPi + CMP + (R)-4'-Phosphopantothenoyl-L-cysteine  (cytosol)